Ubiquinone and other terpenoid-quinone biosynthesis in Brugia malayi
Subsystem of Path2Models BMID000000141115, a genome-scale metabolic model of Brugia malayi. It holds 14 reactions and 7 genes.
The model assigns no subsystems; reactions are grouped by the KEGG pathway of their KEGG reaction, so a group may be only a fragment of its pathway. Arrows are two-way because the pipeline did not curate directions.

1. S-adenosyl-L-methionine:3-Polyprenyl-4,5-dihydroxylate 5-O-methyltransferase (MNXR60915_i), EC 2.1.1.114
   S-adenosyl-L-homocysteine + 3-Polyprenyl-4-hydroxy-5-methoxybenzoate <=> S-adenosyl-L-methionine + 3-Polyprenyl-4,5-dihydroxybenzoate  (intracellular)
   Genes: Bma-coq-3

2. S-adenosyl-L-methionine:3-hexaprenyl-4,5-dihydroxylate O-methyltransferase (MNXR15764_i), EC 2.1.1.114
   H(+) + S-adenosyl-L-homocysteine + 3-all-trans-hexaprenyl-4-hydroxy-5-methoxybenzoate <=> S-adenosyl-L-methionine + 3-all-trans-hexaprenyl-4,5-dihydroxybenzoate  (intracellular)
   Genes: Bma-coq-3

3. R08774 (MNXR60917_i), EC 2.1.1.201
   S-adenosyl-L-homocysteine + 2-Polyprenyl-3-methyl-6-methoxy-1,4-benzoquinone <=> S-adenosyl-L-methionine + 2-Polyprenyl-6-methoxy-1,4-benzoquinone  (intracellular)
   Genes: Bma-coq-5

4. R04983 (MNXR59752_i), EC 2.1.1.201
   H(+) + S-adenosyl-L-homocysteine + 2-Hexaprenyl-3-methyl-6-methoxy-1,4-benzoquinone <=> S-adenosyl-L-methionine + 2-hexaprenyl-6-methoxy-1,4-benzoquinone  (intracellular)
   Genes: Bma-coq-5

5. R08781 (MNXR60921_i), EC 2.1.1.114, 2.1.1.64
   S-adenosyl-L-homocysteine + Ubiquinone <=> S-adenosyl-L-methionine + 2-Polyprenyl-3-methyl-5-hydroxy-6-methoxy-1,4-benzoquinone  (intracellular)
   Genes: Bma-coq-3

6. R08775 (MNXR60918_i), EC 1.14.13.-
   H2O + NADP(+) + 2-Polyprenyl-3-methyl-5-hydroxy-6-methoxy-1,4-benzoquinone <=> H(+) + dioxygen + NADPH + 2-Polyprenyl-3-methyl-6-methoxy-1,4-benzoquinone  (intracellular)
   Genes: Bma-clk-1

7. 4-Hydroxyphenylpyruvate:oxygen oxidoreductase (hydroxylating,decarboxylating) (MNXR120_i), EC 1.13.11.27
   CO(2) + homogentisate <=> 3-(4-hydroxyphenyl)pyruvate + dioxygen  (intracellular)
   Genes: Bm2502

8. L-tyrosine:2-oxoglutarate aminotransferase (MNXR32524_i), EC 2.6.1.1, 2.6.1.5, 2.6.1.57, 2.6.1.9
   2-oxoglutarate + L-tyrosine zwitterion <=> 3-(4-hydroxyphenyl)pyruvate + L-glutamate  (intracellular)
   Genes: Bma-tatn-1 or Bma-got-1.2

9. R04984 (MNXR59753_i), EC 1.14.13.-
   H(+) + H2O + NADP(+) + 2-Hexaprenyl-3-methyl-5-hydroxy-6-methoxy-1,4-benzoquinone <=> H(+) + dioxygen + NADPH + 2-Hexaprenyl-3-methyl-6-methoxy-1,4-benzoquinone  (intracellular)
   Genes: Bma-clk-1

10. S-adenosyl-L-methionine:2-hexaprenyl-3-methyl-5-hydroxy-6-methoxy-1,4-benzoquinone 3-O-methyltransferase (MNXR59338_i), EC 2.1.1.114
   Ubiquinone-6 + S-adenosyl-L-homocysteine <=> S-adenosyl-L-methionine + 2-Hexaprenyl-3-methyl-5-hydroxy-6-methoxy-1,4-benzoquinone  (intracellular)
   Genes: Bma-coq-3

11. S-adenosyl-L-methionine:2-nonaprenyl-3-methyl-5-hydroxy-6-methoxy-1,4-benzoquinone 3-O-methyltransferase (MNXR60376_i), EC 2.1.1.64
   H(+) + S-adenosyl-L-homocysteine + Ubiquinone-9 <=> S-adenosyl-L-methionine + 3-demethylubiquinone-9  (intracellular)
   Genes: Bma-coq-3

12. Polyisopentenylpyrolinate:4-hydroxybenzoate nonaprenyltransferase (MNXR59756_i), EC 2.5.1.-, 2.5.1.39
   H(+) + diphosphate(3-) + 4-Hydroxy-3-polyprenylbenzoate <=> 4-hydroxybenzoate + all-trans-Polyprenyl diphosphate  (intracellular)
   Genes: Bma-coq-2

13. R05616 (MNXR59898_i), EC 2.5.1.-, 2.5.1.39
   all-trans-Hexaprenyl diphosphate + 4-hydroxybenzoate <=> diphosphate(3-) + 3-hexaprenyl-4-hydroxybenzoate  (intracellular)
   Genes: Bma-coq-2

14. solanesyl-diphosphate:4-hydroxybenzoate nonaprenyltransferase (MNXR58354_i), EC 2.5.1.39
   H(+) + diphosphate(3-) + nonaprenyl-4-hydroxybenzoate <=> 4-hydroxybenzoate + Solanesyl diphosphate  (intracellular)
   Genes: Bma-coq-2

Genes: Bma-coq-2, Bma-coq-3, Bm2502, Bma-tatn-1, Bma-got-1.2, Bma-coq-5, Bma-clk-1